Organism: Brunnivagina elsteri CCALA 953. Proteins placed by automatic annotation (unreviewed entries).

Sub-pathway: UDP-N-acetyl-alpha-D-glucosamine from N-acetyl-alpha-D-glucosamine 1-phosphate
Step 1 of 1: UDP-N-acetylglucosamine diphosphorylase (EC 2.7.7.23); glucosamine-1-phosphate N-acetyltransferase (EC 2.3.1.157). Genes: glmU (CK510_28165, A0A2A2TAK1)
  N-acetyl-alpha-D-glucosamine 1-phosphate + UTP + H(+) = UDP-N-acetyl-alpha-D-glucosamine + diphosphate [RHEA:13509]
  alpha-D-glucosamine 1-phosphate + acetyl-CoA = N-acetyl-alpha-D-glucosamine 1-phosphate + CoA + H(+) [RHEA:13725]

Pathway: UDP-N-acetyl-alpha-D-glucosamine biosynthesis (nucleotide-sugar biosynthesis) in Brunnivagina elsteri CCALA 953.
